# egfra
Organism: Danio rerio

Ligands in cell-cell communication lists:
1. btc: listed by CellChatDB, ConnectomeDB2025; EGF signalling; secreted signaling; KEGG: mmu04012; inferred from the human pair; PMID 21897861, 8144591, 9528863
2. egf: listed by CellChatDB, ConnectomeDB2025; EGF signalling; secreted signaling; KEGG: mmu04012; inferred from the human pair; PMID 10348342, 10788520, 11228164, 12093292, 12297050, 12620237, 15620700, 16274239, 6289330, 9837959
3. hbegfa: listed by CellChatDB, ConnectomeDB2025; EGF signalling; secreted signaling; KEGG: mmu04012; inferred from the human pair; PMID 11228164, 12725245, 9135143
4. tgfa: listed by CellChatDB, ConnectomeDB2025; EGF signalling; secreted signaling; KEGG: mmu04012; inferred from the human pair; PMID 12297049, 3018723
5. amh: listed by ConnectomeDB2025; inferred from the human pair; PMID 8596488
6. areg: listed by ConnectomeDB2025; inferred from the human pair; PMID 10085134, 2466334
7. ccn2a: listed by ConnectomeDB2025; inferred from the human pair; PMID 23929714
8. dcn: listed by ConnectomeDB2025; inferred from the human pair; PMID 12105206, 9988678
9. efemp1: listed by ConnectomeDB2025; inferred from the human pair; PMID 19804359
10. epgn: listed by ConnectomeDB2025; inferred from the human pair; PMID 28988771
11. gpnmb: listed by ConnectomeDB2025; inferred from the human pair; PMID 33706413
12. hbegfb: listed by CellChatDB; EGF signalling; secreted signaling; KEGG: mmu04012
13. icn: listed by ConnectomeDB2025; inferred from the human pair; PMID 30083275
14. l1camb: listed by ConnectomeDB2025; inferred from the human pair; PMID 22815787
15. lrig1: listed by ConnectomeDB2025; inferred from the human pair; PMID 16847455
16. lrig2: listed by ConnectomeDB2025; inferred from the human pair; PMID 25353163
17. mif: listed by ConnectomeDB2025; inferred from the human pair; PMID 26280537
18. nrg3b: listed by ConnectomeDB2025; inferred from the human pair; PMID 9772300
19. rnasel3 (Ribonuclease-like 3): listed by ConnectomeDB2025; inferred from the human pair; PMID 29606349
20. spink2.1: listed by ConnectomeDB2025; inferred from the human pair; PMID 21368222
21. st6gal1: listed by ConnectomeDB2025; inferred from the human pair; PMID 29402301
22. tnca: listed by ConnectomeDB2025; inferred from the human pair; PMID 11470832
23. wnt9a: listed by ConnectomeDB2025; inferred from the human pair; PMID 31110287